A KEGG organism pathway
Organism: Flavobacterium psychrophilum CSF259-93 (Prokaryotes > Bacteria > Bacteroidota > Flavobacterium)
Genes are placed on KEGG's reference pathway by orthology. The organism may not use every step.

Reactions
  N-Acetyl-L-glutamate 5-semialdehyde => N-Acetylornithine. N-Acetylornithine + 2-Oxoglutarate <=> N-Acetyl-L-glutamate 5-semialdehyde + L-Glutamate (R02283, EC 2.6.1.11). Catalysed by acetylornithine/N-succinyldiaminopimelate aminotransferase: FPSM_01034.
  Ammonia => L-Glutamine. ATP + L-Glutamate + Ammonia <=> ADP + Orthophosphate + L-Glutamine (R00253, EC 6.3.1.2). Catalysed by glutamine synthetase: FPSM_01793.
  L-Glutamine => Carbamoyl phosphate. 2 ATP + L-Glutamine + HCO3- + H2O <=> 2 ADP + Orthophosphate + L-Glutamate + Carbamoyl phosphate (R00575, EC 6.3.5.5). Catalysed by carbamoyl-phosphate synthase large subunit: FPSM_00804; carbamoyl-phosphate synthase small subunit: FPSM_02222.
  L-Glutamate <=> Ammonia. L-Glutamate + NADP+ + H2O <=> 2-Oxoglutarate + Ammonia + NADPH + H+ (R00248, EC 1.4.1.4). Catalysed by glutamate dehydrogenase (NADP+): FPSM_00302.
  L-Glutamine => Ammonia. L-Glutamine + H2O <=> L-Glutamate + Ammonia (R00256, EC 6.3.5.5). Catalysed by carbamoyl-phosphate synthase large subunit: FPSM_00804; carbamoyl-phosphate synthase small subunit: FPSM_02222.
  2-Oxoglutarate => L-Glutamate. L-Aspartate + 2-Oxoglutarate <=> Oxaloacetate + L-Glutamate (R00355, EC 2.6.1.1). Catalysed by aspartate aminotransferase: FPSM_00449, FPSM_01111.

Compounds on the reference map, across all species
CO2; Ammonia; L-Glutamate; 2-Oxoglutarate; L-Aspartate; L-Arginine; L-Glutamine; L-Ornithine; Urea; Fumarate; Carbamoyl phosphate; HCO3-; L-Citrulline; N-Acetylornithine; N-Acetyl-L-glutamate; Urea-1-carboxylate; N-Acetyl-L-glutamate 5-semialdehyde; N-(L-Arginino)succinate; N-Acetyl-L-glutamate 5-phosphate; N-Acetyl-L-citrulline; LysW-L-glutamate; LysW-L-glutamyl 5-phosphate; LysW-L-glutamate 5-semialdehyde; LysW-L-ornithine

This pathway is Arginine biosynthesis - Flavobacterium psychrophilum CSF259-93.
KEGG pathway fpc00220
Class: Metabolism > Amino acid metabolism

Related pathways
  Citrate cycle (TCA cycle); Pyrimidine metabolism; Alanine, aspartate and glutamate metabolism; Arginine and proline metabolism; D-Amino acid metabolism; Nitrogen metabolism
